A KEGG organism pathway
Organism: Pectobacterium polonicum (Prokaryotes > Bacteria > Enterobacteria > Pectobacterium)
Projected from a reference pathway through KEGG orthologs, so not all of it need apply to this organism.
Only part of this genome's gene assignments is listed here.

## Reaction sequence 1 (genes listed for only part of it)
1) GTP => Formamidopyrimidine nucleoside triphosphate. GTP + H2O <=> Formamidopyrimidine nucleoside triphosphate (R00428, EC 3.5.4.16). Catalysed by GTP cyclohydrolase IA: folE (LW347_08725).
2) Formamidopyrimidine nucleoside triphosphate => 2,5-Diaminopyrimidine nucleoside triphosphate. Formamidopyrimidine nucleoside triphosphate + H2O <=> 2,5-Diaminopyrimidine nucleoside triphosphate + Formate (R05046, EC 3.5.4.16). Catalysed by GTP cyclohydrolase IA: folE.
3) 2,5-Diaminopyrimidine nucleoside triphosphate <=> 2,5-Diamino-6-(5'-triphosphoryl-3',4'-trihydroxy-2'-oxopentyl)-amino-4-oxopyrimidine (R05048, EC 3.5.4.16). Catalysed by GTP cyclohydrolase IA: folE.
4) 2,5-Diamino-6-(5'-triphosphoryl-3',4'-trihydroxy-2'-oxopentyl)-amino-4-oxopyrimidine => 7,8-Dihydroneopterin 3'-triphosphate. 7,8-Dihydroneopterin 3'-triphosphate + H2O <=> 2,5-Diamino-6-(5'-triphosphoryl-3',4'-trihydroxy-2'-oxopentyl)-amino-4-oxopyrimidine (R04639, EC 3.5.4.16). Catalysed by GTP cyclohydrolase IA: folE.
5) 7,8-Dihydroneopterin 3'-triphosphate => Dihydroneopterin phosphate. 7,8-Dihydroneopterin 3'-triphosphate + H2O <=> Dihydroneopterin phosphate + Diphosphate (R04638, EC 3.6.1.67). Catalysed by dihydroneopterin triphosphate diphosphatase: nudB (LW347_09525).
6) Dihydroneopterin phosphate => 7,8-Dihydroneopterin. Reaction R04621.
- Alternative to steps 5-6: 7,8-Dihydroneopterin 3'-triphosphate => 7,8-Dihydroneopterin. 7,8-Dihydroneopterin 3'-triphosphate + 3 H2O <=> 7,8-Dihydroneopterin + 3 Orthophosphate (R04620, EC 3.1.3.1). Catalysed by alkaline phosphatase: LW347_19945.
7) 7,8-Dihydroneopterin => 6-(Hydroxymethyl)-7,8-dihydropterin. 7,8-Dihydroneopterin <=> Glycolaldehyde + 6-(Hydroxymethyl)-7,8-dihydropterin (R03504, EC 4.1.2.25). Catalysed by 7,8-dihydroneopterin aldolase/epimerase/oxygenase: folB (LW347_17295).
8) 6-(Hydroxymethyl)-7,8-dihydropterin => 6-Hydroxymethyl-7,8-dihydropterin diphosphate. ATP + 6-(Hydroxymethyl)-7,8-dihydropterin <=> AMP + 6-Hydroxymethyl-7,8-dihydropterin diphosphate (R03503, EC 2.7.6.3). Catalysed by 2-amino-4-hydroxy-6-hydroxymethyldihydropteridine diphosphokinase: folK (LW347_15870).
9) From the product of step 7: 6-(Hydroxymethyl)-7,8-dihydropterin => Dihydropteroate. 6-(Hydroxymethyl)-7,8-dihydropterin + 4-Aminobenzoate <=> Dihydropteroate + H2O (R03066, EC 2.5.1.15). Catalysed by dihydropteroate synthase: folP (LW347_03290).
10) From the product of step 8: 6-Hydroxymethyl-7,8-dihydropterin diphosphate => Dihydropteroate. 6-Hydroxymethyl-7,8-dihydropterin diphosphate + 4-Aminobenzoate <=> Diphosphate + Dihydropteroate (R03067, EC 2.5.1.15). Catalysed by dihydropteroate synthase: folP.
11) Dihydropteroate => Dihydrofolate. ATP + Dihydropteroate + L-Glutamate <=> ADP + Orthophosphate + Dihydrofolate (R02237, EC 6.3.2.12, 6.3.2.17). Catalysed by dihydrofolate synthase / folylpolyglutamate synthase: folC (LW347_14315).
12) Dihydrofolate <=> Tetrahydrofolate. Tetrahydrofolate + NAD+ <=> Dihydrofolate + NADH + H+ (R00936, EC 1.5.1.3). Catalysed by dihydrofolate reductase: folA (LW347_18470); dihydromonapterin reductase / dihydrofolate reductase: folM (LW347_11565). Alternatively: Tetrahydrofolate + NADP+ <=> Dihydrofolate + NADPH + H+ (R00939, EC 1.5.1.3). Catalysed by dihydrofolate reductase: folA; dihydromonapterin reductase / dihydrofolate reductase: folM.

## Reaction sequence 2
1) GTP => Formamidopyrimidine nucleoside triphosphate. Reaction R00428 (folE), as in step 1 of reaction sequence 1.
2) Formamidopyrimidine nucleoside triphosphate => 2,5-Diaminopyrimidine nucleoside triphosphate. Reaction R05046 (folE), as in step 2 of reaction sequence 1.
3) 2,5-Diaminopyrimidine nucleoside triphosphate => 2,5-Diamino-6-(5'-triphosphoryl-3',4'-trihydroxy-2'-oxopentyl)-amino-4-oxopyrimidine. Reaction R05048 (folE), as in step 3 of reaction sequence 1.
4) 2,5-Diamino-6-(5'-triphosphoryl-3',4'-trihydroxy-2'-oxopentyl)-amino-4-oxopyrimidine => 7,8-Dihydroneopterin 3'-triphosphate. Reaction R04639 (folE), as in step 4 of reaction sequence 1.
5) 7,8-Dihydroneopterin 3'-triphosphate => 6-Carboxy-5,6,7,8-tetrahydropterin. 7,8-Dihydroneopterin 3'-triphosphate + H2O <=> 6-Carboxy-5,6,7,8-tetrahydropterin + Acetaldehyde + Triphosphate (R09959, EC 4.1.2.50). Catalysed by 6-pyruvoyltetrahydropterin/6-carboxytetrahydropterin synthase: queD (LW347_17110).
6) 6-Carboxy-5,6,7,8-tetrahydropterin => 7-Carboxy-7-carbaguanine. 6-Carboxy-5,6,7,8-tetrahydropterin <=> 7-Carboxy-7-carbaguanine + Ammonia (R10002, EC 4.3.99.3). Catalysed by 7-carboxy-7-deazaguanine synthase: queE (LW347_17115).
7) 7-Carboxy-7-carbaguanine => 7-Cyano-7-carbaguanine. 2 ATP + Ammonia + 7-Carboxy-7-carbaguanine <=> 2 AMP + 2 Diphosphate + 7-Cyano-7-carbaguanine (R09978, EC 6.3.4.20). Catalysed by 7-cyano-7-deazaguanine synthase: queC (LW347_05900).
8) 7-Cyano-7-carbaguanine => 7-Aminomethyl-7-carbaguanine. 7-Aminomethyl-7-carbaguanine + 2 NADP+ <=> 7-Cyano-7-carbaguanine + 2 NADPH + 2 H+ (R07605, EC 1.7.1.13). Catalysed by 7-cyano-7-deazaguanine reductase: queF (LW347_05330).

## Reaction sequence 3
1) GTP => (8S)-3',8-Cyclo-7,8-dihydroguanosine 5'-triphosphate. GTP + S-Adenosyl-L-methionine + Reduced acceptor <=> (8S)-3',8-Cyclo-7,8-dihydroguanosine 5'-triphosphate + 5'-Deoxyadenosine + L-Methionine + Acceptor (R09394, EC 4.1.99.22). Catalysed by GTP 3',8-cyclase: moaA (LW347_08085).
2) (8S)-3',8-Cyclo-7,8-dihydroguanosine 5'-triphosphate => Precursor Z. (8S)-3',8-Cyclo-7,8-dihydroguanosine 5'-triphosphate + H2O <=> Precursor Z + Diphosphate (R11372, EC 4.6.1.17). Catalysed by cyclic pyranopterin monophosphate synthase: moaC (LW347_08095).
3) Precursor Z => Molybdopterin. Precursor Z + 2 Thiocarboxy-[sulfur-carrier protein] <=> Molybdopterin + 2 Sulfur-carrier protein (R09395, EC 2.8.1.12). Catalysed by molybdopterin synthase catalytic subunit: moaE (LW347_08105).
4) Molybdopterin => Adenylated molybdopterin. ATP + Molybdopterin <=> Diphosphate + Adenylated molybdopterin (R09726, EC 2.7.7.75). Catalysed by molybdopterin adenylyltransferase: moaB (LW347_08090); molybdopterin adenylyltransferase: mog (LW347_18575).
5) Adenylated molybdopterin => Molybdoenzyme molybdenum cofactor. Adenylated molybdopterin + Molybdate <=> Molybdoenzyme molybdenum cofactor + AMP + H2O (R09735, EC 2.10.1.1). Catalysed by molybdopterin molybdotransferase: moeA (LW347_07985).

## Further reactions
- 7,8-Dihydroneopterin 3'-triphosphate => 6-Pyruvoyltetrahydropterin. 7,8-Dihydroneopterin 3'-triphosphate <=> 6-Pyruvoyltetrahydropterin + Triphosphate (R04286, EC 4.2.3.12). Catalysed by 6-pyruvoyltetrahydropterin/6-carboxytetrahydropterin synthase: queD.
- 7,8-Dihydroneopterin 3'-triphosphate <=> 7,8-Dihydromonapterin 3'-triphosphate (R11082, EC 5.1.99.7). Catalysed by D-erythro-7,8-dihydroneopterin triphosphate epimerase: folX (LW347_14265).
- 7,8-Dihydroneopterin => 7,8-Dihydroxanthopterin. 7,8-Dihydroneopterin + Oxygen <=> 7,8-Dihydroxanthopterin + Formate + Glycolaldehyde (R11037, EC 1.13.11.81). Catalysed by 7,8-dihydroneopterin aldolase/epimerase/oxygenase: folB.
- 7,8-Dihydroneopterin <=> 7,8-Dihydromonapterin (R11073, EC 5.1.99.8). Catalysed by 7,8-dihydroneopterin aldolase/epimerase/oxygenase: folB.
- 7,8-Dihydromonapterin => 5,6,7,8-Tetrahydromonapterin. 5,6,7,8-Tetrahydromonapterin + NADP+ <=> 7,8-Dihydromonapterin + NADPH + H+ (R11019, EC 1.5.1.50). Catalysed by dihydromonapterin reductase / dihydrofolate reductase: folM.
- Dihydrofolate <=> Folate. Dihydrofolate + NAD+ <=> Folate + NADH + H+ (R02235, EC 1.5.1.3). Catalysed by dihydrofolate reductase: folA.
- Folate => Tetrahydrofolate. Tetrahydrofolate + 2 NAD+ <=> Folate + 2 NADH + 2 H+ (R00937, EC 1.5.1.3). Catalysed by dihydrofolate reductase: folA.
- Tetrahydrofolate <=> THF-L-glutamate. ATP + Tetrahydrofolate + L-Glutamate <=> ADP + Orthophosphate + THF-L-glutamate (R00942, EC 6.3.2.17). Catalysed by dihydrofolate synthase / folylpolyglutamate synthase: folC.
- Folate => Tetrahydrofolate. Tetrahydrofolate + 2 NADP+ <=> Folate + 2 NADPH + 2 H+ (R00940, EC 1.5.1.3). Catalysed by dihydrofolate reductase: folA.
- Dihydrofolate <=> Folate. Dihydrofolate + NADP+ <=> Folate + NADPH + H+ (R02236, EC 1.5.1.3). Catalysed by dihydrofolate reductase: folA.
- 7,8-Dihydrobiopterin => Tetrahydrobiopterin. Tetrahydrobiopterin + NADP+ <=> 7,8-Dihydrobiopterin + NADPH + H+ (R11765, EC 1.5.1.3). Catalysed by dihydrofolate reductase: folA.
- Molybdoenzyme molybdenum cofactor => Guanylyl molybdenum cofactor. Molybdoenzyme molybdenum cofactor + GTP <=> Guanylyl molybdenum cofactor + Diphosphate (R11581, EC 2.7.7.77). Catalysed by molybdenum cofactor guanylyltransferase: mobA (LW347_21515).
- Chorismate => 4-Amino-4-deoxychorismate. Chorismate + L-Glutamine <=> 4-Amino-4-deoxychorismate + L-Glutamate (R01716, EC 2.6.1.85). Catalysed by para-aminobenzoate synthetase component I: pabB (LW347_10090).
- 4-Amino-4-deoxychorismate => 4-Aminobenzoate. 4-Amino-4-deoxychorismate <=> 4-Aminobenzoate + Pyruvate (R05553, EC 4.1.3.38). Catalysed by 4-amino-4-deoxychorismate lyase: pabC (LW347_12705).
- THF-polyglutamate <=> THF-polyglutamate. ATP + THF-polyglutamate(n) + L-Glutamate <=> ADP + Orthophosphate + THF-polyglutamate(n+1) (R04241, EC 6.3.2.17). Catalysed by dihydrofolate synthase / folylpolyglutamate synthase: folC.

The pathway described above: Folate biosynthesis - Pectobacterium polonicum
KEGG pathway ppoo00790
Class: Metabolism > Metabolism of cofactors and vitamins

## Modules complete in this genome
- Tetrahydrofolate biosynthesis, GTP => THF (M00126)
- Molybdenum cofactor biosynthesis, GTP => molybdenum cofactor (M00880)
- PreQ1 biosynthesis, GTP => 7-Aminomethyl-7-deazaguanine (M00988)
